Organism: Brassica napus
Source: PlantRegMap
Method: promoter motif matches that lie in conserved elements or pass the FunTFBS conservation filter

Targets with a functional binding site (FunTFBS) (53):
BnaA01g04390D, BnaA02g01460D, BnaA02g09990D, BnaA02g35410D, BnaA03g00260D, BnaA03g10750D, BnaA03g23690D, BnaA04g14480D, BnaA04g19130D, BnaA05g28880D, BnaA06g08310D, BnaA06g22980D, BnaA07g00060D, BnaA08g16320D, BnaA08g20600D, BnaA08g22750D, BnaA09g00170D, BnaA09g11130D, BnaA09g32150D, BnaA09g45950D, BnaA10g26520D, BnaAnng38490D, BnaAnng39710D, BnaC01g10770D, BnaC01g41520D,
BnaC01g41730D, BnaC02g09630D, BnaC02g12730D, BnaC03g00160D, BnaC03g48500D, BnaC04g07740D, BnaC04g11240D, BnaC04g15340D, BnaC04g21340D, BnaC05g03680D, BnaC05g30830D, BnaC05g38510D, BnaC05g44810D, BnaC05g50330D, BnaC06g01800D, BnaC06g16770D, BnaC06g32280D, BnaC07g08870D, BnaC07g20710D, BnaC07g38700D, BnaC07g50870D, BnaC08g27620D, BnaC08g28510D, BnaCnng06550D, BnaCnng18860D,
BnaCnng51700D, BnaCnng54390D, BnaCnng59900D

Regulon: BnaCnng46430D targets
